Organism: Umbelopsis vinacea. Proteins placed by automatic annotation (unreviewed entries).

Sub-pathway: alpha-D-mannose 1-phosphate from D-fructose 6-phosphate
Step 1 of 2: mannose-6-phosphate isomerase (EC 5.3.1.8). Genes: INT44_005535 (A0A8H7UA63)
  D-mannose 6-phosphate = D-fructose 6-phosphate [RHEA:12356]
Step 2 of 2: phosphomannomutase (EC 5.4.2.8). Genes: INT44_008400 (A0A8H7PX95)
  alpha-D-mannose 1-phosphate = D-mannose 6-phosphate [RHEA:11140]

Sub-pathway: GDP-alpha-D-mannose from alpha-D-mannose 1-phosphate (GTP route)
Step 1 of 1: mannose-1-phosphate guanylyltransferase (EC 2.7.7.13). Genes: INT44_007089 (A0A8H7UB71), INT44_007474 (A0A8H7UBI0)
  alpha-D-mannose 1-phosphate + GTP + H(+) = GDP-alpha-D-mannose + diphosphate [RHEA:15229]

Pathway: GDP-alpha-D-mannose biosynthesis (nucleotide-sugar biosynthesis) in Umbelopsis vinacea.
